Kluyveromyces_marxianus (Yeast-Species-GEMs, models): Ubiquinone and other terpenoid-quinone biosynthesis
Organism: Kluyveromyces marxianus
10 reactions and 11 genes.

1. 2-hexaprenyl-6-methoxyphenol monooxygenase, EC 1.14.13.-, 2.1.1.114, 2.1.1.201, 2.1.1.64, 2.7.-.-
   2-hexaprenyl-6-methoxyphenol + oxygen -> 2-hexaprenyl-6-methoxy-1,4-benzoquinone + H2O  (mitochondrion)
   Genes: COQ4 and COQ8 and COQ6 and COQ9 and COQ5 and COQ3 and CAT5

2. 2-hexaprenyl-6-methoxy-1,4-benzoquinone methyltransferase, EC 1.14.13.-, 2.1.1.114, 2.1.1.201, 2.1.1.64, 2.7.-.-
   2-hexaprenyl-6-methoxy-1,4-benzoquinone + S-adenosyl-L-methionine -> 2-hexaprenyl-6-methoxy-3-methyl-1,4-benzoquinone + H+ + S-adenosyl-L-homocysteine  (mitochondrion)
   Genes: COQ4 and COQ8 and COQ6 and COQ9 and COQ5 and COQ3 and CAT5

3. quinone oxidoreductase, EC 1.14.13.-, 2.1.1.114, 2.1.1.201, 2.1.1.64, 2.7.-.-
   2-hexaprenyl-6-methoxy-3-methyl-1,4-benzoquinone + H+ + NADH + oxygen -> 2-hexaprenyl-5-hydroxy-6-methoxy-3-methyl-1,4-benzoquinone + H2O + NAD  (mitochondrion)
   Genes: COQ4 and COQ8 and COQ6 and COQ9 and COQ5 and COQ3 and CAT5

4. hexaprenyldihydroxybenzoate methyltransferase, EC 1.14.13.-, 2.1.1.114, 2.1.1.201, 2.1.1.64, 2.7.-.-
   2-hexaprenyl-5-hydroxy-6-methoxy-3-methyl-1,4-benzoquinone + H+ + S-adenosyl-L-methionine -> S-adenosyl-L-homocysteine + ubiquinol-6  (mitochondrion)
   Genes: COQ4 and COQ8 and COQ6 and COQ9 and COQ5 and COQ3 and CAT5

5. hydroxybenzoate octaprenyltransferase, EC 2.5.1.39
   4-hydroxybenzoate + hexaprenyl diphosphate -> 3-hexaprenyl-4-hydroxybenzoic acid + diphosphate  (mitochondrion)
   Genes: COQ2

6. S-adenosyl-L-methionine:3-hexaprenyl-4,5-dihydroxylate O-methyltransferase, EC 1.14.13.-, 2.1.1.114, 2.1.1.201, 2.1.1.64, 2.7.-.-
   3-hexaprenyl-4,5-dihydroxybenzoic acid + S-adenosyl-L-methionine -> 3-hexaprenyl-4-hydroxy-5-methoxybenzoic acid + H+ + S-adenosyl-L-homocysteine  (mitochondrion)
   Genes: COQ4 and COQ8 and COQ6 and COQ9 and COQ5 and COQ3 and CAT5

7. 2-aminoadipate transaminase, EC 2.6.1.39, 2.6.1.57, 2.6.1.7
   2-oxoadipic acid + L-glutamate <-> 2-oxoglutarate + L-2-aminoadipate  (cytoplasm)
   Genes: YER152C or ARO8 or BNA3

8. phenylalanine transaminase, EC 2.6.1.39, 2.6.1.57
   2-oxoglutarate + L-phenylalanine <-> keto-phenylpyruvate + L-glutamate  (cytoplasm)
   Genes: ARO8

9. tyrosine transaminase, EC 2.6.1.39, 2.6.1.57
   3-(4-hydroxyphenyl)pyruvate + L-glutamate <-> 2-oxoglutarate + L-tyrosine  (cytoplasm)
   Genes: ARO8

10. tryptophan transaminase, EC 2.6.1.39, 2.6.1.57
   2-oxoglutarate + L-tryptophan -> indole-3-pyruvate + L-glutamate  (cytoplasm)
   Genes: ARO8

Genes: YER152C, ARO8, BNA3, COQ4, COQ8, COQ6, COQ9, COQ5, COQ3, CAT5, COQ2